# Non-homologous end-joining - Mycobacteroides abscessus subsp. massiliense CCUG 48898 = JCM 15300
KEGG pathway mabl03450
Organism: Mycobacteroides abscessus subsp. massiliense CCUG 48898 = JCM 15300 (Prokaryotes > Bacteria > Actinomycetota > Mycobacteroides)
Derived from the reference map by orthology, which does not show that the pathway is active here.
Class: Genetic Information Processing > Replication and repair

## Genes
  MMASJCM_1058: hypothetical protein [K10979]
  MMASJCM_1059: ATP-dependent DNA ligase [K01971; EC 6.5.1.1]
